A KEGG organism pathway
Organism: Pseudomonas lijiangensis (Prokaryotes > Bacteria > other Gammaproteobacteria > Pseudomonas)
The steps and any description are KEGG's general ones. This genome's genes are matched to them by orthology.

## Genes
recJ (KQP88_05820): single-stranded-DNA-specific exonuclease RecJ [K07462; EC 3.1.-.-]
KQP88_21705: single-stranded DNA-binding protein [K03111]
recF (KQP88_00015): DNA replication/repair protein RecF [K03629]
recO (KQP88_19110): DNA repair protein RecO [K03584]
recR (KQP88_07840): recombination mediator RecR [K06187]
recA (KQP88_06255): recombinase RecA [K03553]
polA (KQP88_00185): DNA polymerase I [K02335; EC 2.7.7.7]
ruvA (KQP88_06415): Holliday junction branch migration protein RuvA [K03550]
ruvB (KQP88_06420): Holliday junction branch migration DNA helicase RuvB [K03551; EC 5.6.2.4]
ruvC (KQP88_06410): crossover junction endodeoxyribonuclease RuvC [K01159; EC 3.1.21.10]
recG (KQP88_00485): ATP-dependent DNA helicase RecG [K03655; EC 5.6.2.4]
recB (KQP88_03325): exodeoxyribonuclease V subunit beta [K03582; EC 3.1.11.5]
recC (KQP88_03320): exodeoxyribonuclease V subunit gamma [K03583; EC 3.1.11.5]
recD (KQP88_03330): exodeoxyribonuclease V subunit alpha [K03581; EC 3.1.11.5]
dnaE (KQP88_06150): DNA polymerase III subunit alpha [K02337; EC 2.7.7.7]
dnaN (KQP88_00010): DNA polymerase III subunit beta [K02338; EC 2.7.7.7]
dnaX (KQP88_07830): DNA polymerase III subunit gamma/tau [K02343; EC 2.7.7.7]
holA (KQP88_21230): DNA polymerase III subunit delta [K02340; EC 2.7.7.7]
KQP88_16470: DNA polymerase III subunit delta' [K02341; EC 2.7.7.7]
dnaQ (KQP88_07555): DNA polymerase III subunit epsilon [K02342; EC 2.7.7.7]
KQP88_20980: 3'-5' exonuclease [K02342; EC 2.7.7.7]
KQP88_22830: 3'-5' exonuclease [K02342; EC 2.7.7.7]
KQP88_04980: DNA polymerase III subunit chi [K02339; EC 2.7.7.7]
KQP88_23250: primosomal protein N' [K04066; EC 5.6.2.4]

The pathway described above: Homologous recombination - Pseudomonas lijiangensis
KEGG pathway plij03440
Class: Genetic Information Processing > Replication and repair

Homologous recombination (HR) is essential for the accurate repair of DNA double-strand breaks (DSBs), potentially lethal lesions. HR takes place in the late S-G2 phase of the cell cycle and involves the generation of a single-stranded region of DNA, followed by strand invasion, formation of a Holliday junction, DNA synthesis using the intact strand as a template, branch migration and resolution. It is investigated that RecA/Rad51 family proteins play a central role. The breast cancer susceptibility protein Brca2 and the RecQ helicase BLM (Bloom syndrome mutated) are tumor suppressors that maintain genome integrity, at least in part, through HR.
